Organism: Handroanthus impetiginosus. Proteins placed by automatic annotation (unreviewed entries).

Member: deoxyhypusine monooxygenase (EC 1.14.99.29). Genes: CDL12_16290 (A0A2G9H0U5)
  [eIF5A protein]-deoxyhypusine + AH2 + O2 = [eIF5A protein]-hypusine + A + H2O [RHEA:14101]

Pathway: eIF5A hypusination (protein modification) in Handroanthus impetiginosus.
